Regulation of seed size

Organism: Vicia faba var. faba
Source: Plant Reactome R-VFA-9035605

Inferred computationally, by protein orthology, from the curated rice pathway; names of forms and residue numbers follow that pathway's proteins.

Parent pathway: Seed development
Contains the pathways:
- Brassinosteroid signaling
- Auxin signalling

Steps (the source gives no order; links and order are inferred where one step's product is used by another):

Reaction 1: Localization of GRF4
Equation: Vfaba.Hedin2.R1.6g007160 [cytosol] → Vfaba.Hedin2.R1.6g007160 [nucleoplasm]
Next: step 2

Reaction 2: GRF4 and GIF1 (Transcription factor:coactivator) complex formation
Equation: Vfaba.Hedin2.R1.6g007160 + Homologues of GIF1 → GRF4:GIF1
Compartment: nucleoplasm
Where:
  Homologues of GIF1 = any of Vfaba.Hedin2.R1.5g186200, Vfaba.Hedin2.R1.3g081240
  GRF4:GIF1 = complex of Vfaba.Hedin2.R1.6g007160, Homologues of GIF1

Reaction 3: Localization of SPL13
Equation: Homologues of SPL13 [cytosol] → Homologues of SPL13 [nucleoplasm]
Where:
  Homologues of SPL13 = any of Vfaba.Hedin2.R1.1g472920, Vfaba.Hedin2.R1.6g114280

Reaction 4: Localization of SPL14
Equation: Vfaba.Hedin2.R1.5g112280 [cytosol] → Vfaba.Hedin2.R1.5g112280 [nucleoplasm]

Reaction 5: Localization of GRF6
Equation: Vfaba.Hedin2.R1.3g218920 [cytosol] → Vfaba.Hedin2.R1.3g218920 [nucleoplasm]

Participating genes (sub-pathways included) (90): Vfaba.Hedin2.R1.1g060000, Vfaba.Hedin2.R1.1g068200, Vfaba.Hedin2.R1.1g083480, Vfaba.Hedin2.R1.1g083520, Vfaba.Hedin2.R1.1g120520, Vfaba.Hedin2.R1.1g170240, Vfaba.Hedin2.R1.1g217440, Vfaba.Hedin2.R1.1g239720, Vfaba.Hedin2.R1.1g276560, Vfaba.Hedin2.R1.1g287480, Vfaba.Hedin2.R1.1g315600, Vfaba.Hedin2.R1.1g406640, Vfaba.Hedin2.R1.1g427840, Vfaba.Hedin2.R1.1g427880, Vfaba.Hedin2.R1.1g467200, Vfaba.Hedin2.R1.1g471520, Vfaba.Hedin2.R1.1g472920, Vfaba.Hedin2.R1.1g494600, Vfaba.Hedin2.R1.2g035800, Vfaba.Hedin2.R1.2g066520, Vfaba.Hedin2.R1.2g083000, Vfaba.Hedin2.R1.2g113280, Vfaba.Hedin2.R1.2g114440, Vfaba.Hedin2.R1.2g162360, Vfaba.Hedin2.R1.2g268200, Vfaba.Hedin2.R1.3g056800, Vfaba.Hedin2.R1.3g062200, Vfaba.Hedin2.R1.3g071960, Vfaba.Hedin2.R1.3g072800, Vfaba.Hedin2.R1.3g079400, Vfaba.Hedin2.R1.3g081240, Vfaba.Hedin2.R1.3g082000, Vfaba.Hedin2.R1.3g089080, Vfaba.Hedin2.R1.3g103960, Vfaba.Hedin2.R1.3g104160, Vfaba.Hedin2.R1.3g117200, Vfaba.Hedin2.R1.3g186320, Vfaba.Hedin2.R1.3g218920, Vfaba.Hedin2.R1.3g229520, Vfaba.Hedin2.R1.3g236120, Vfaba.Hedin2.R1.4g015360, Vfaba.Hedin2.R1.4g065360, Vfaba.Hedin2.R1.4g081600, Vfaba.Hedin2.R1.4g134080, Vfaba.Hedin2.R1.4g146880, Vfaba.Hedin2.R1.4g178080, Vfaba.Hedin2.R1.4g195040, Vfaba.Hedin2.R1.4g206480, Vfaba.Hedin2.R1.5g004960, Vfaba.Hedin2.R1.5g008400, Vfaba.Hedin2.R1.5g011160, Vfaba.Hedin2.R1.5g081600, Vfaba.Hedin2.R1.5g112280, Vfaba.Hedin2.R1.5g136800, Vfaba.Hedin2.R1.5g137240, Vfaba.Hedin2.R1.5g137280, Vfaba.Hedin2.R1.5g137320, Vfaba.Hedin2.R1.5g137360, Vfaba.Hedin2.R1.5g137400, Vfaba.Hedin2.R1.5g137440, Vfaba.Hedin2.R1.5g158080, Vfaba.Hedin2.R1.5g159200, Vfaba.Hedin2.R1.5g170680, Vfaba.Hedin2.R1.5g176680, Vfaba.Hedin2.R1.5g186200, Vfaba.Hedin2.R1.5g187480, Vfaba.Hedin2.R1.6g007160, Vfaba.Hedin2.R1.6g017680, Vfaba.Hedin2.R1.6g027480, Vfaba.Hedin2.R1.6g040280, Vfaba.Hedin2.R1.6g047320, Vfaba.Hedin2.R1.6g058640, Vfaba.Hedin2.R1.6g071920, Vfaba.Hedin2.R1.6g114280, Vfaba.Hedin2.R1.6g115560, Vfaba.Hedin2.R1.6g131280, Vfaba.Hedin2.R1.6g164240, Vfaba.Hedin2.R1.6g187520, Vfaba.Hedin2.R1.6g200080, Vfaba.Hedin2.R1.Ung002000, Vfaba.Hedin2.R1.Ung007560, Vfaba.Hedin2.R1.Ung011440, Vfaba.Hedin2.R1.Ung019160, Vfaba.Hedin2.R1.Ung031480, Vfaba.Hedin2.R1.Ung043000, Vfaba.Hedin2.R1.Ung047560, Vfaba.Hedin2.R1.Ung052080, Vfaba.Hedin2.R1.Ung097480, Vfaba.Hedin2.R1.Ung115760, Vfaba.Hedin2.R1.Ung115800